MapMan bin: Amino acid metabolism > biosynthesis > aspartate family > aspartate-derived amino acids > methionine > salvage pathway > methylthioadenosine nucleosidase (MTN)
Species: Spirodela polyrhiza
Database: MapMan bin assignment (PLAZA 5.0)
Identifier: 4.1.2.2.6.4.1
Parent bin: Amino acid metabolism > biosynthesis > aspartate family > aspartate-derived amino acids > methionine > salvage pathway

Genes assigned to this bin (1):
- Spipo1G0062200
